XMP biosynthesis via salvage pathway in Fictibacillus aquaticus

Class: Purine metabolism. Proteins placed by automatic annotation (unreviewed entries).

Sub-pathway: XMP from xanthine
Step 1 of 1: xanthine phosphoribosyltransferase (EC 2.4.2.22). Genes: xpt (CGZ90_19775, A0A235F442)
  XMP + diphosphate = xanthine + 5-phospho-alpha-D-ribose 1-diphosphate [RHEA:10800]
